External stimuli response > salinity > SOS (Salt Overly Sensitive) signalling pathway
Cenchrus purpureus, MapMan bin assignment (PLAZA 5.0)

Identifier: 26.6.1
Parent bin: External stimuli response > salinity
Child terms with annotated genes: External stimuli response > salinity > SOS (Salt Overly Sensitive) signalling pathway > SOS3-SOS2 signalling (10); External stimuli response > salinity > SOS (Salt Overly Sensitive) signalling pathway > sodium:proton antiporter (SOS1) (6); External stimuli response > salinity > SOS (Salt Overly Sensitive) signalling pathway > pyridoxal kinase (SOS4/SNO1) (2); External stimuli response > salinity > SOS (Salt Overly Sensitive) signalling pathway > regulatory factor (SOS5) (4)

External stimuli response > salinity > SOS (Salt Overly Sensitive) signalling pathway > SOS3-SOS2 signalling (10):
GWHGAORA003688, GWHGAORA032609, GWHGAORA016251, GWHGAORA056940, GWHGAORA043756, GWHGAORA043748, GWHGAORA032604, GWHGAORA031886, GWHGAORA044582, GWHGAORA043594

External stimuli response > salinity > SOS (Salt Overly Sensitive) signalling pathway > sodium:proton antiporter (SOS1) (6):
GWHGAORA019088, GWHGAORA019110, GWHGAORA034413, GWHGAORA051488, GWHGAORA063923, GWHGAORA065035

External stimuli response > salinity > SOS (Salt Overly Sensitive) signalling pathway > pyridoxal kinase (SOS4/SNO1) (2):
- GWHGAORA014483
- GWHGAORA034812

External stimuli response > salinity > SOS (Salt Overly Sensitive) signalling pathway > regulatory factor (SOS5) (4):
- GWHGAORA038182
- GWHGAORA030998
- GWHGAORA003230
- GWHGAORA045402
